Hexose metabolism in Pedobacter cryophilus

Class: Carbohydrate metabolism. Proteins placed by automatic annotation (unreviewed entries).

Member: aldose 1-epimerase (EC 5.1.3.3). Genes: FA046_05495 (A0A4U1C4Z7), FA046_00205 (A0A4V5NXN4)
  alpha-D-glucose = beta-D-glucose [RHEA:10264]
